Organism: Acinetobacter ursingii ANC 3649. Proteins placed by automatic annotation (unreviewed entries).

Sub-pathway: 1-deoxy-D-xylulose 5-phosphate from D-glyceraldehyde 3-phosphate and pyruvate
Step 1 of 1: 1-deoxy-D-xylulose-5-phosphate synthase (EC 2.2.1.7). Genes: dxs (F942_00786, N9DJJ9)
  D-glyceraldehyde 3-phosphate + pyruvate + H(+) = 1-deoxy-D-xylulose 5-phosphate + CO2 [RHEA:12605]

Pathway: 1-deoxy-D-xylulose 5-phosphate biosynthesis (metabolic intermediate biosynthesis) in Acinetobacter ursingii ANC 3649.
